Organism: Beta vulgaris subsp. vulgaris
Source: MapMan bin assignment (MapMan store resource 534)

Genes assigned to this bin (1):
- bv5_109730_neso

MapMan bin: RNA biosynthesis > DNA-dependent RNA polymerase complexes > RNA polymerase I/II/III/IV/V shared components > subunit NRP-ABCDE12
Identifier: 15.1.6.4
Parent bin: RNA biosynthesis > DNA-dependent RNA polymerase complexes > RNA polymerase I/II/III/IV/V shared components
